A KEGG organism pathway
Organism: Actinomycetospora sp. NBC_00405 (Prokaryotes > Bacteria > Actinomycetota > Actinomycetospora)
Genes are placed on KEGG's reference pathway by orthology. The organism may not use every step.

## Reaction sequence 1 (genes listed for only part of it)
1. L-Aspartate => 4-Phospho-L-aspartate. ATP + L-Aspartate <=> ADP + 4-Phospho-L-aspartate (R00480, EC 2.7.2.4). Catalysed by aspartate kinase: OG774_18715.
2. 4-Phospho-L-aspartate => L-Aspartate 4-semialdehyde. L-Aspartate 4-semialdehyde + Orthophosphate + NADP+ <=> 4-Phospho-L-aspartate + NADPH + H+ (R02291, EC 1.2.1.11). Catalysed by aspartate-semialdehyde dehydrogenase: OG774_18710.
3. L-Aspartate 4-semialdehyde <=> L-Homoserine. L-Homoserine + NAD+ <=> L-Aspartate 4-semialdehyde + NADH + H+ (R01773, EC 1.1.1.3). Catalysed by homoserine dehydrogenase: OG774_12040. Alternatively: L-Homoserine + NADP+ <=> L-Aspartate 4-semialdehyde + NADPH + H+ (R01775, EC 1.1.1.3). Catalysed by homoserine dehydrogenase: OG774_12040.
4. L-Homoserine <=> O-Succinyl-L-homoserine. Succinyl-CoA + L-Homoserine <=> CoA + O-Succinyl-L-homoserine (R01777, EC 2.3.1.46). Catalysed by homoserine O-acetyltransferase/O-succinyltransferase: OG774_01395, OG774_20985.
5. O-Succinyl-L-homoserine => L-Cystathionine. O-Succinyl-L-homoserine + L-Cysteine <=> L-Cystathionine + Succinate (R03260, EC 2.5.1.48). Catalysed by cystathionine gamma-synthase: OG774_26725.
6. From the product of step 3: L-Homoserine => O-Phospho-L-homoserine. ATP + L-Homoserine <=> ADP + O-Phospho-L-homoserine (R01771, EC 2.7.1.39). Catalysed by homoserine kinase: thrB (OG774_12030).
7. O-Phospho-L-homoserine => L-Cystathionine. Reaction R13363. No gene is listed for this step.
8. L-Cystathionine => L-Homocysteine. Reaction R01286. No gene is listed for this step.
9. L-Homocysteine => L-Methionine. 5-Methyltetrahydrofolate + L-Homocysteine <=> Tetrahydrofolate + L-Methionine (R00946, EC 2.1.1.13). Catalysed by 5-methyltetrahydrofolate--homocysteine methyltransferase: metH (OG774_05065); methionine synthase / methylenetetrahydrofolate reductase (NADH): OG774_07210, OG774_16990. Alternatively: 5-Methyltetrahydropteroyltri-L-glutamate + L-Homocysteine <=> Tetrahydropteroyltri-L-glutamate + L-Methionine (R04405, EC 2.1.1.14). Catalysed by 5-methyltetrahydropteroyltriglutamate--homocysteine methyltransferase: OG774_05775, OG774_08070, OG774_14365, metE (OG774_14685), OG774_21225, OG774_21505, OG774_28240.

## Reaction sequence 2 (genes listed for only part of it)
1. L-Methionine => S-Adenosyl-L-methionine. Orthophosphate + Diphosphate + S-Adenosyl-L-methionine <=> ATP + L-Methionine + H2O (R00177, EC 2.5.1.6). Catalysed by S-adenosylmethionine synthetase: metK (OG774_05885).
2. S-Adenosyl-L-methionine => S-Adenosyl-L-homocysteine. Reaction R04858. No gene is listed for this step.
3. S-Adenosyl-L-homocysteine => L-Homocysteine. S-Adenosyl-L-homocysteine + H2O <=> Adenosine + L-Homocysteine (R00192, EC 3.13.2.1). Catalysed by adenosylhomocysteinase: ahcY (OG774_12695).
4. L-Serine + L-Homocysteine => L-Cystathionine. L-Serine + L-Homocysteine <=> L-Cystathionine + H2O (R01290, EC 4.2.1.22). Catalysed by cystathionine beta-synthase: OG774_02920, OG774_26720.

## Further reactions
* S-Adenosylmethioninamine => 5'-Methylthioadenosine. S-Adenosylmethioninamine + Putrescine <=> 5'-Methylthioadenosine + Spermidine (R01920, EC 2.5.1.16). Catalysed by spermidine synthase: OG774_27865.
* 5'-Methylthioadenosine => S-Methyl-5-thio-D-ribose 1-phosphate. 5'-Methylthioadenosine + Orthophosphate <=> Adenine + S-Methyl-5-thio-D-ribose 1-phosphate (R01402, EC 2.4.2.28). Catalysed by purine-nucleoside/S-methyl-5'-thioadenosine phosphorylase / adenosine deaminase: pgeF (OG774_03245).
* S-Methyl-5-thio-D-ribose 1-phosphate <=> S-Methyl-5-thio-D-ribulose 1-phosphate (R04420, EC 5.3.1.23). Catalysed by methylthioribose-1-phosphate isomerase: mtnA (OG774_13660).
* O-Acetyl-L-serine + Hydrogen sulfide => L-Cysteine. O-Acetyl-L-serine + Hydrogen sulfide <=> L-Cysteine + Acetate (R00897, EC 2.5.1.47). Catalysed by cysteine synthase: OG774_29085.
* Methanethiol => L-Methionine. O-Acetyl-L-homoserine + Methanethiol <=> L-Methionine + Acetate (R00651, EC 2.5.1.49). Catalysed by O-acetylhomoserine (thiol)-lyase: OG774_01390, OG774_23280.
* 5'-Methylthioadenosine => 5'-S-Methyl-5'-thioinosine. 5'-Methylthioadenosine + H2O <=> 5'-S-Methyl-5'-thioinosine + Ammonia (R09660, EC 3.5.4.31). Catalysed by 5-methylthioadenosine/S-adenosylhomocysteine deaminase: OG774_21825.
* S-Inosyl-L-homocysteine => S-Adenosyl-L-homocysteine. S-Adenosyl-L-homocysteine + H2O <=> S-Inosyl-L-homocysteine + Ammonia (R00193, EC 3.5.4.28). Catalysed by 5-methylthioadenosine/S-adenosylhomocysteine deaminase: OG774_21825.
* L-Homoserine => O-Acetyl-L-homoserine. Acetyl-CoA + L-Homoserine <=> CoA + O-Acetyl-L-homoserine (R01776, EC 2.3.1.31). Catalysed by homoserine O-acetyltransferase/O-succinyltransferase: OG774_01395, OG774_20985.
* O-Acetyl-L-homoserine => L-Homocysteine. O-Acetyl-L-homoserine + Hydrogen sulfide <=> L-Homocysteine + Acetate (R01287, EC 2.5.1.49). Catalysed by O-acetylhomoserine (thiol)-lyase: OG774_01390, OG774_23280.
* O-Acetyl-L-homoserine => L-Homocysteine. O-Acetyl-L-homoserine + Thiosulfate + Thioredoxin + H+ <=> L-Homocysteine + Sulfite + Thioredoxin disulfide + Acetate (R02026). Catalysed by cystathionine gamma-synthase: OG774_26725; O-acetylhomoserine (thiol)-lyase: OG774_01390, OG774_23280.
* O-Acetyl-L-homoserine => L-Cystathionine. O-Acetyl-L-homoserine + L-Cysteine <=> L-Cystathionine + Acetate (R03217, EC 2.5.1.48). Catalysed by cystathionine gamma-synthase: OG774_26725.
* O-Succinyl-L-homoserine => 2-Oxobutanoate. O-Succinyl-L-homoserine + H2O <=> 2-Oxobutanoate + Succinate + Ammonia (R00999, EC 2.5.1.48). Catalysed by cystathionine gamma-synthase: OG774_26725.
* 2-Oxobutanoate <=> (S)-2-Aminobutanoate. (S)-2-Aminobutanoate + 2-Oxoglutarate <=> 2-Oxobutanoate + L-Glutamate (R10991, EC 2.6.1.42). Catalysed by branched-chain amino acid aminotransferase: OG774_02925.
* (S)-2-Aminobutanoate => gamma-L-Glutamyl-L-2-aminobutyrate. ATP + L-Glutamate + (S)-2-Aminobutanoate <=> ADP + Orthophosphate + gamma-L-Glutamyl-L-2-aminobutyrate (R10993, EC 6.3.2.2). Catalysed by glutamate---cysteine ligase: egtA (OG774_05550).
* O-Succinyl-L-homoserine => L-Homocysteine. O-Succinyl-L-homoserine + Hydrogen sulfide <=> L-Homocysteine + Succinate (R01288, EC 2.5.1.48). Catalysed by cystathionine gamma-synthase: OG774_26725.
* 3-Sulfino-L-alanine => 3-Sulfinylpyruvate. 3-Sulfino-L-alanine + 2-Oxoglutarate <=> 3-Sulfinylpyruvate + L-Glutamate (R02619, EC 2.6.1.1). Catalysed by aspartate aminotransferase: OG774_24480.
* Mercaptopyruvate => Pyruvate. Mercaptopyruvate + Thioredoxin <=> Hydrogen sulfide + Pyruvate + Thioredoxin disulfide (R03105, EC 2.8.1.2). Catalysed by thiosulfate/3-mercaptopyruvate sulfurtransferase: OG774_09695, OG774_20345, OG774_22325.
* L-Cysteine <=> Mercaptopyruvate. L-Cysteine + 2-Oxoglutarate <=> Mercaptopyruvate + Glutamate (R00896, EC 2.6.1.1). Catalysed by aspartate aminotransferase: OG774_24480.
* L-Cysteate <=> 3-Sulfopyruvate. L-Cysteate + 2-Oxoglutarate <=> 3-Sulfopyruvate + L-Glutamate (R02433, EC 2.6.1.1). Catalysed by aspartate aminotransferase: OG774_24480.
* L-Serine => Dehydroalanine. L-Serine <=> Dehydroalanine + H2O (R00590, EC 4.3.1.17). Catalysed by L-serine dehydratase: OG774_13575.
* O-Phospho-L-serine <=> 3-Phosphonooxypyruvate. O-Phospho-L-serine + 2-Oxoglutarate <=> 3-Phosphonooxypyruvate + L-Glutamate (R04173, EC 2.6.1.52). Catalysed by phosphoserine aminotransferase: serC (OG774_14955).
* 3-Phosphonooxypyruvate <=> 3-Phospho-D-glycerate. 3-Phospho-D-glycerate + NAD+ <=> 3-Phosphonooxypyruvate + NADH + H+ (R01513, EC 1.1.1.95). Catalysed by D-3-phosphoglycerate dehydrogenase / 2-oxoglutarate reductase: OG774_04400, serA (OG774_07505), serA (OG774_11190), serA (OG774_11870).
* O-Phospho-L-serine => L-Cysteine. O-Phospho-L-serine + Hydrogen sulfide <=> L-Cysteine + Orthophosphate (R07274, EC 2.5.1.47). Catalysed by cysteine synthase: OG774_29085.
* (2R)-3-Sulfolactate <=> 3-Sulfopyruvate. (2R)-3-Sulfolactate + NAD+ <=> 3-Sulfopyruvate + NADH + H+ (R07136, EC 1.1.1.37). Catalysed by malate dehydrogenase: OG774_03300.

This pathway is Cysteine and methionine metabolism - Actinomycetospora sp. NBC_00405.
KEGG pathway acty00270
Class: Metabolism > Amino acid metabolism
